Insl6
Organism: Mus musculus (translated from human by orthology)
Evidence: text mining, prediction, high-throughput screens or automatic expansion of pathway diagrams; not curated as such by hand
Identifier: Q9QY05
Protein name: Insulin-like peptide INSL6

Text-mined or predicted regulation:
Transcription factors without a cited paper, each regulates transcription of Insl6: Ctcf, Foxa1, Gata3, Tfap2c [PAZAR, DoRothEA confidence D]